DTTP biosynthesis in Aspergillus neoniger CBS 115656

Class: Pyrimidine metabolism. Proteins placed by automatic annotation (unreviewed entries).

Member: thymidylate synthase (EC 2.1.1.45). Genes: BO87DRAFT_358148 (A0A318YQE5)
  dUMP + (6R)-5,10-methylene-5,6,7,8-tetrahydrofolate = 7,8-dihydrofolate + dTMP [RHEA:12104]
